Phosphatidylcholine biosynthesis in Litomosoides sigmodontis

Class: Phospholipid metabolism. Proteins placed by automatic annotation (unreviewed entries).

Other members. Genes: NLS_LOCUS2066 (A0A3P6SZW1)
